Solute transport > carrier-mediated transport > DMT superfamily > NST-TPT group > phosphometabolite transporter (KVAG)
Trifolium pratense, MapMan bin assignment (PLAZA 5.0)

Identifier: 24.2.1.1.2
Parent bin: Solute transport > carrier-mediated transport > DMT superfamily > NST-TPT group

Genes assigned to this bin (2):
- TPR.G24054
- TPR.G25797
